Ribosome biogenesis in eukaryotes - Neptunomonas concharum
KEGG pathway ncu03008
Organism: Neptunomonas concharum (Prokaryotes > Bacteria > other Gammaproteobacteria > Neptunomonas)
Genes are placed on KEGG's reference pathway by orthology. The organism may not use every step.
Class: Genetic Information Processing > Translation

Genes
  F0U83_13420: ribonuclease III [K03685; EC 3.1.26.3]
  F0U83_13680: oligoribonuclease [K13288; EC 3.1.-.-]
